[NiFe] hydrogenase maturation in Fuscibacter oryzae

Class: Protein modification. Proteins placed by automatic annotation (unreviewed entries).

Member. Genes: hypF (JI744_14320, A0A8J7SW37)
  C-terminal L-cysteinyl-[HypE protein] + carbamoyl phosphate + ATP + H2O = C-terminal S-carboxamide-L-cysteinyl-[HypE protein] + AMP + phosphate + diphosphate + H(+) [RHEA:55636]
